A KEGG organism pathway
Organism: Primulina tabacum (Eukaryotes > Plants > Eudicots > African violet family)
The steps and any description are KEGG's general ones. This genome's genes are matched to them by orthology.
Only part of this genome's gene assignments is listed here.

## Reactions
* Formamide => Ammonia. Formamide + H2O <=> Formate + Ammonia (R00524, EC 3.5.1.49). Catalysed by formamidase: 142549671.
* Hydrogen cyanide + L-Cysteine => 3-Cyano-L-alanine. L-Cysteine + Hydrogen cyanide <=> Hydrogen sulfide + 3-Cyano-L-alanine (R03524, EC 4.4.1.9). Catalysed by L-3-cyanoalanine synthase/ cysteine synthase: 142518850.
* 3-Cyano-L-alanine => L-Aspartate. 3-Cyano-L-alanine + 2 H2O <=> L-Aspartate + Ammonia (R00486, EC 3.5.5.4). Catalysed by beta-cyano-L-alanine hydratase/nitrilase: 142539220.
* 3-Cyano-L-alanine => L-Asparagine. L-Asparagine <=> 3-Cyano-L-alanine + H2O (R01267, EC 3.5.5.4, 4.2.1.65). Catalysed by beta-cyano-L-alanine hydratase/nitrilase: 142539220.
* Dhurrin => (S)-4-Hydroxymandelonitrile. Dhurrin + H2O <=> (S)-4-Hydroxymandelonitrile + beta-D-Glucose (R10035, EC 3.2.1.21). Catalysed by beta-glucosidase: 142523728, 142531822, 142546881; beta-glucosidase: 142529728, 142531524, 142545982, 142553596.
* Mandelonitrile => Hydrogen cyanide. Mandelonitrile <=> Hydrogen cyanide + Benzaldehyde (R01767, EC 4.1.2.10). Catalysed by (R)-mandelonitrile lyase: 142556727.
* Prunasin => Mandelonitrile. Prunasin + H2O <=> Mandelonitrile + D-Glucose (R02558, EC 3.2.1.21). Catalysed by beta-glucosidase: 142523728, 142531822, 142546881; beta-glucosidase: 142529728, 142531524, 142545982, 142553596.
* Amygdalin => Prunasin. Prunasin + D-Glucose <=> Amygdalin + H2O (R02985, EC 3.2.1.21). Catalysed by beta-glucosidase: 142523728, 142531822, 142546881; beta-glucosidase: 142529728, 142531524, 142545982, 142553596.
* Lotaustralin => (2R)-2-Hydroxy-2-methylbutanenitrile. Lotaustralin + H2O <=> (2R)-2-Hydroxy-2-methylbutanenitrile + beta-D-Glucose (R10039, EC 3.2.1.21). Catalysed by beta-glucosidase: 142523728, 142531822, 142546881; beta-glucosidase: 142529728, 142531524, 142545982, 142553596.
* Linamarin => Acetone cyanohydrin. Linamarin + H2O <=> Acetone cyanohydrin + beta-D-Glucose (R10040, EC 3.2.1.21). Catalysed by beta-glucosidase: 142523728, 142531822, 142546881; beta-glucosidase: 142529728, 142531524, 142545982, 142553596.

The pathway described above: Cyanoamino acid metabolism - Primulina tabacum
KEGG pathway ptab00460
Class: Metabolism > Metabolism of other amino acids
